Organism: Blautia hansenii DSM 20583. Proteins placed by automatic annotation (unreviewed entries).

Sub-pathway: cob(II)yrinate a,c-diamide from sirohydrochlorin (anaerobic route)
Step 6 of 10: cobalt-precorrin-5B (C(1))-methyltransferase (EC 2.1.1.195). Genes: cbiD (BLAHAN_05789, C9L8R7)
  Co-precorrin-5B + S-adenosyl-L-methionine = Co-precorrin-6A + S-adenosyl-L-homocysteine [RHEA:26285]

Sub-pathway: adenosylcobalamin from cob(II)yrinate a,c-diamide
Step 5 of 7: adenosylcobinamide-phosphate guanylyltransferase (EC 2.7.7.62); adenosylcobinamide kinase (EC 2.7.1.156). Genes: BLAHAN_05797 (C9L8S5)
  adenosylcob(III)inamide phosphate + GTP + H(+) = adenosylcob(III)inamide-GDP + diphosphate [RHEA:22712]
  adenosylcob(III)inamide + GTP = adenosylcob(III)inamide phosphate + GDP + H(+) [RHEA:15765]
  adenosylcob(III)inamide + ATP = adenosylcob(III)inamide phosphate + ADP + H(+) [RHEA:15769]
Step 5 of 7: adenosylcobinamide-phosphate guanylyltransferase (EC 2.7.7.62); adenosylcobinamide kinase (EC 2.7.1.156). Genes: BLAHAN_05799 (C9L8S7)
  adenosylcob(III)inamide phosphate + GTP + H(+) = adenosylcob(III)inamide-GDP + diphosphate [RHEA:22712]
  adenosylcob(III)inamide + ATP = adenosylcob(III)inamide phosphate + ADP + H(+) [RHEA:15769]
  adenosylcob(III)inamide + GTP = adenosylcob(III)inamide phosphate + GDP + H(+) [RHEA:15765]
Step 7 of 7: adenosylcobinamide-GDP ribazoletransferase (EC 2.7.8.26). Genes: cobS (BLAHAN_05798, C9L8S6)
  alpha-ribazole + adenosylcob(III)inamide-GDP = adenosylcob(III)alamin + GMP + H(+) [RHEA:16049]
  alpha-ribazole 5'-phosphate + adenosylcob(III)inamide-GDP = adenosylcob(III)alamin 5'-phosphate + GMP + H(+) [RHEA:23560]

Not placed at a step:
Other members. Genes: cobI (BLAHAN_05790, C9L8R8), cobJ (BLAHAN_05793, C9L8S1), cobK (BLAHAN_05794, C9L8S2), cobD (BLAHAN_05801, C9L8S9), cobQ (BLAHAN_05803, C9L8T1), cobH (BLAHAN_05804, C9L8T2), cbiN (BLAHAN_05810, C9L8T8), cbiM (BLAHAN_05811, C9L8T9)

Pathway: adenosylcobalamin biosynthesis (cofactor biosynthesis) in Blautia hansenii DSM 20583.
